Organism: Amazona collaria. Proteins placed by automatic annotation (unreviewed entries).

Sub-pathway: (N(omega)-L-arginino)succinate from L-aspartate and L-citrulline
Step 1 of 1: argininosuccinate synthase (EC 6.3.4.5). Genes: ENSACOG00000017044.1 (A0A8B9GHW8)
  L-citrulline + L-aspartate + ATP = 2-(N(omega)-L-arginino)succinate + AMP + diphosphate + H(+) [RHEA:10932]

Sub-pathway: L-ornithine and urea from L-arginine
Step 1 of 1: arginase (EC 3.5.3.1). Genes: ENSACOG00000012770.1 (A0A8B9IZY4)
  L-arginine + H2O = urea + L-ornithine [RHEA:20569]

Not placed at a step:
Other members. Genes: ENSACOG00000004788.1 (A0A8B9IUP7)

Pathway: urea cycle (nitrogen metabolism) in Amazona collaria.
